Organism: Frigoriglobus tundricola PL17, genome GCF_013128195.2 (Planctomycetota); 8 of 11 orthologous groups of one pathway present.

- Cdd, Cytidine deaminase (COG0295; EC 3.5.4.5): FTUN_RS12775 (WP_171471119.1, 133 aa), FTUN_RS41515 (WP_227254490.1, 344 aa)
- SsnA, Cytosine deaminase (COG0402; EC 3.5.4.1): FTUN_RS12735 (WP_171471112.1, 404 aa)
- Upp, Uracil phosphoribosyltransferase (COG0035; EC 2.4.2.9): FTUN_RS12780 (WP_171471120.1, 209 aa)
- DeoA, Thymidine phosphorylase (COG0213; EC 2.4.2.4): FTUN_RS12770 (WP_171471118.1, 436 aa)
- NrdB, Ribonucleotide reductase beta subunit (COG0208; EC 1.17.4.1): FTUN_RS37255 (WP_171475375.1, 332 aa)
- NrdA, Ribonucleotide reductase alpha subunit (COG0209; EC 1.17.4.1): FTUN_RS06440 (WP_171470027.1, 1235 aa), FTUN_RS37260 (WP_227254634.1, 795 aa)
- Udp, Uridine phosphorylase (COG2820; EC 2.4.2.3): FTUN_RS28915 (WP_171473925.1, 260 aa)
- URH1, Pyrimidine-specific ribonucleoside hydrolase (COG1957; EC 3.2.2.8): FTUN_RS11655 (WP_171470956.1, 308 aa), FTUN_RS29325 (WP_171473999.1, 776 aa)
Not found in this genome: PyrR (COG2065), Udk (COG0572), Tdk (COG1435)

Pathway or system: Pyrimidine salvage.
